Carbohydrate-active enzymes of one genome, by CAZy family (locus or protein name [GenBank protein]).
Glycoside Hydrolases (GH) in 17 proteins; GlycosylTransferases (GT) in 58 proteins; Carbohydrate Esterases (CE) in 3 proteins; Carbohydrate-Binding Modules (CBM) in 4 proteins

GH3 (1): K3552_10155 (NagZ) [UWQ35900.1]
GH18+CE4+GT2 (1): K3552_04160 [UWQ38210.1]
GH23 (4): K3552_02075 [UWQ37818.1]; K3552_09395 [UWQ39202.1]; K3552_12825 [UWQ39306.1]; K3552_07580 [UWQ38861.1]
GH25 (1): K3552_02980 [UWQ37989.1]
GH102 (1): K3552_17555 [UWQ37250.1]
GH103 (4): K3552_00715 [UWQ37560.1]; K3552_10365 [UWQ35940.1]; K3552_07515 [UWQ38849.1]; K3552_18350 [UWQ37397.1]
GH108 (1): K3552_08070 [UWQ38953.1]
GH186 (1): K3552_06800 [UWQ38710.1]
GHnc (3): K3552_07750 [UWQ38894.1]; K3552_16795 [UWQ37106.1]; K3552_14615 [UWQ36700.1]
GT1 (2): K3552_02310 [UWQ37864.1]; K3552_02330 [UWQ37868.1]
GT2 (14): K3552_19665 [UWQ39619.1]; K3552_06795 (MdoH) [UWQ38709.1]; K3552_13250 [UWQ36468.1]; K3552_19880 [UWQ39570.1]; K3552_13205 [UWQ36460.1]; K3552_19685 [UWQ39608.1]; K3552_13225 [UWQ36464.1]; K3552_05105 [UWQ38391.1]; K3552_19885 [UWQ39571.1]; K3552_12565 [UWQ36337.1]; K3552_19715 [UWQ39614.1]; K3552_19835 [UWQ39621.1]; K3552_13200 [UWQ39308.1]; K3552_02200 [UWQ37842.1]
GT4 (15): K3552_11145 [UWQ36082.1]; K3552_00075 [UWQ37450.1]; K3552_19750 [UWQ39548.1]; K3552_19890 [UWQ39572.1]; K3552_19895 [UWQ39573.1]; K3552_17035 [UWQ37152.1]; K3552_13255 [UWQ36469.1]; K3552_02320 [UWQ37866.1]; K3552_17015 (fragment) [UWQ37148.1]; K3552_19515 (fragment) [UWQ39577.1]; K3552_19605 [UWQ39594.1]; K3552_02325 [UWQ37867.1]; K3552_19725 [UWQ39616.1]; K3552_19520 (fragment) [UWQ39578.1]; K3552_19755 [UWQ39549.1]
GT4+GT4 (1): K3552_19860 [UWQ39566.1]
GT14 (2): K3552_01805 [UWQ37766.1]; K3552_17160 [UWQ37172.1]
GT19 (1): K3552_09295 (LpxB) [UWQ39183.1]
GT25 (1): K3552_03465 [UWQ38084.1]
GT26 (1): K3552_13210 [UWQ36461.1]
GT28 (1): K3552_11435 [UWQ36137.1]
GT30 (2): K3552_16935 [UWQ37133.1]; K3552_11140 [UWQ36081.1]
GT32 (2): K3552_12485 [UWQ36326.1]; K3552_04635 [UWQ38300.1]
GT41 (2): K3552_01020 [UWQ37617.1]; K3552_07945 [UWQ38929.1]
GT51 (4): K3552_10420 [UWQ35949.1]; K3552_17745 (MtgA) [UWQ37285.1]; K3552_16515 (PbpC) [UWQ39341.1]; K3552_01870 [UWQ37778.1]
GT102 (1): K3552_09140 [UWQ39273.1]
GT107+GT107 (1): K3552_11955 [UWQ36233.1]
GT119 (2): K3552_14640 (RodA) [UWQ36705.1]; K3552_11440 (FtsW) [UWQ36138.1]
GTnc (5): K3552_17165 [UWQ37173.1]; K3552_17170 [UWQ37174.1]; K3552_00770 [UWQ37571.1]; K3552_12490 [UWQ39302.1]; K3552_10715 [UWQ35999.1]
CE4 (1): K3552_19355 (PuuE) [UWQ39470.1]
CE11 (1): K3552_11390 (LpxC) [UWQ36128.1]
CBM50 (4): K3552_13090 [UWQ36438.1]; K3552_10830 [UWQ36021.1]; K3552_13085 [UWQ36437.1]; K3552_07325 [UWQ38812.1]

Together, these records describe Leisingera aquaemixtae M597.